MapMan bin: Cell cycle organisation > DNA replication > initiation > MCM8-9 auxiliary complex > component MCM9
Species: Petunia axillaris
Database: MapMan bin assignment (PLAZA 5.0)
Identifier: 13.2.2.2.2
Parent bin: Cell cycle organisation > DNA replication > initiation > MCM8-9 auxiliary complex

Genes assigned to this bin (1):
- Peaxi162Scf01060g00132
